Organism: Corynebacterium marinum DSM 44953. Proteins placed by automatic annotation (unreviewed entries).

Sub-pathway: L-leucine from 3-methyl-2-oxobutanoate
Step 1 of 4: 2-isopropylmalate synthase (EC 2.3.3.13). Genes: leuA (B840_01020, A0A0B6TIW5)
  3-methyl-2-oxobutanoate + acetyl-CoA + H2O = (2S)-2-isopropylmalate + CoA + H(+) [RHEA:21524]
Step 2 of 4: 3-isopropylmalate dehydratase (EC 4.2.1.33). Genes: leuC (B840_05485, A0A0B6TSY7), leuD (B840_05490, A0A0B6TVE2)
  (2R,3S)-3-isopropylmalate = (2S)-2-isopropylmalate [RHEA:32287]
Step 3 of 4: 3-isopropylmalate dehydrogenase (EC 1.1.1.85). Genes: leuB (B840_05380, A0A0B6TFC3)
  (2R,3S)-3-isopropylmalate + NAD(+) = 4-methyl-2-oxopentanoate + CO2 + NADH [RHEA:32271]
Step 4 of 4: branched-chain-amino-acid transaminase (EC 2.6.1.42). Genes: ilvE (B840_08525, A0A0B6TN17)
  L-leucine + 2-oxoglutarate = 4-methyl-2-oxopentanoate + L-glutamate [RHEA:18321]
  L-valine + 2-oxoglutarate = 3-methyl-2-oxobutanoate + L-glutamate [RHEA:24813]
  L-isoleucine + 2-oxoglutarate = (S)-3-methyl-2-oxopentanoate + L-glutamate [RHEA:24801]

Pathway: L-leucine biosynthesis (amino-acid biosynthesis) in Corynebacterium marinum DSM 44953.
